# Aminobenzoate degradation - Simplicispira suum
KEGG pathway simp00627
Organism: Simplicispira suum (Prokaryotes > Bacteria > Betaproteobacteria > Simplicispira)
Genes are placed on KEGG's reference pathway by orthology. The organism may not use every step.
Class: Metabolism > Xenobiotics biodegradation and metabolism

[Reactions]
Anthraniloyl-CoA => 2-Amino-5-oxocyclohex-1-enecarbonyl-CoA. Anthraniloyl-CoA + Oxygen + 2 NADH + 2 H+ <=> 2-Amino-5-oxocyclohex-1-enecarbonyl-CoA + H2O + 2 NAD+ (R03998, EC 1.14.13.40). Catalysed by anthraniloyl-CoA monooxygenase: C6571_08240.
Anthraniloyl-CoA => 2-Amino-5-oxocyclohex-1-enecarbonyl-CoA. Anthraniloyl-CoA + Oxygen + 2 NADPH + 2 H+ <=> 2-Amino-5-oxocyclohex-1-enecarbonyl-CoA + H2O + 2 NADP+ (R03999, EC 1.14.13.40). Catalysed by anthraniloyl-CoA monooxygenase: C6571_08240.
Phenol => 4-Hydroxybenzoate. 4-Hydroxybenzoate <=> Phenol + CO2 (R01238, EC 4.1.1.61). Catalysed by flavin prenyltransferase: C6571_06255.
Crotonoyl-CoA => (S)-3-Hydroxybutanoyl-CoA. (S)-3-Hydroxybutanoyl-CoA <=> Crotonoyl-CoA + H2O (R03026, EC 4.2.1.17). Catalysed by enoyl-CoA hydratase: C6571_11115.
Benzonitrile => Benzoate. Benzonitrile + 2 H2O <=> Benzoate + Ammonia (R05591, EC 3.5.5.1). Catalysed by nitrilase: C6571_05715.
Benzamide => Benzoate. Benzamide + H2O <=> Benzoate + Ammonia (R05590, EC 3.5.1.4). Catalysed by amidase: C6571_15775.
